Organism: Aspergillus wentii DTO 134E9. Proteins placed by automatic annotation (unreviewed entries).

Sub-pathway: phenylpyruvate from prephenate
Step 1 of 1: prephenate dehydratase (EC 4.2.1.51). Genes: ASPWEDRAFT_23409 (A0A1L9S2E6)
  prephenate + H(+) = 3-phenylpyruvate + CO2 + H2O [RHEA:21648]

Pathway: L-phenylalanine biosynthesis (amino-acid biosynthesis) in Aspergillus wentii DTO 134E9.
